Organism: Thellungiella parvula
Source: TparvulaCyc enzyme list, placed on PMN pathways by enzyme name (computationally predicted pathway/genome database)

Reaction steps:
1. UDP-α-D-galactose + a 1,2-diacyl-sn-glycerol => a 1,2-diacyl-3-O-(β-D-galactopyranosyl)-sn-glycerol + UDP + H+ (EC 2.4.1.46)
   enzyme: monogalactosyldiacylglycerol synthase, encoded by TP3G26310, TP6G24010, TP4G03920, TP7G29570
2. 2 1,2-diacyl-3-O-(β-D-galactopyranosyl)-sn-glycerol => a 1,2-diacyl-sn-glycerol + a 1,2-diacyl-3-O-[β-D-galactosyl-(1→6)-β-D-galactosyl]-sn-glycerol (EC 2.4.1.184)
   no enzyme is linked to this step in the database
3. a 1,2-diacyl-3-O-(β-D-galactopyranosyl)-sn-glycerol + a 1,2-diacyl-3-O-[β-D-galactosyl-(1→6)-β-D-galactosyl]-sn-glycerol => a trigalactosyldiacylglycerol + a 1,2-diacyl-sn-glycerol (EC 2.4.1.184)
   no enzyme is linked to this step in the database
4. a 1,2-diacyl-3-O-(β-D-galactopyranosyl)-sn-glycerol + a trigalactosyldiacylglycerol => a tetragalactosyldiacylglycerol + a 1,2-diacyl-sn-glycerol (EC 2.4.1.184)
   no enzyme is linked to this step in the database
5. UDP-α-D-galactose + a 1,2-diacyl-3-O-(β-D-galactopyranosyl)-sn-glycerol => an α,β-digalactosyldiacylglycerol + UDP + H+ (EC 2.4.1.241)
   enzyme: digalactosyldiacylglycerol synthase, encoded by TP6G00590, TP3G09900
   follows step 1

Genes (6): TP3G26310, TP6G24010, TP4G03920, TP7G29570, TP6G00590, TP3G09900

This is the pathway galactolipid biosynthesis I

Identifier: PWY-401
Synonyms: galactosylglyceride biosynthesis I; glycosylglyceride biosynthesis
Pathway class: Glycolipid Biosynthesis
Evidence in the reference record: computational

Summary (from the reference record of this pathway):
General Info Phosphoglycerides (phospholipids) are major membrane lipids found in nature which have phosphate as their hydrophilic heads. In contrast, the plant plastid (including chloroplast) membrane only has phosphoglycerides as a minor constituent. Instead, glycosylglycerides (glycolipids) are the main membrane lipids, which have sugars as their hydrophilic heads. There are three important glycosylglycerides: monogalactosyldiacylglycerol (MGDG), digalactosyldiacylglycerol (DGDG), and sulfoquinovosyldiacylglycerol (SQDG, see sulfolipid biosynthesis). Both MGDG and DGDG have galactose as the sugar group and are also known as galactolipids. SQDG has sulfoquinovose as the sugar group and is thus known as sulfolipid. All these glycosylglycerides are synthesized within the chloroplast using diacylglycerol (DAG) as the substrate. In plants, DAG and DAG-derived glycosylglycerides are classified as either prokaryotic or eukaryotic. The prokaryotic pathway uses fatty acids synthesized de novo in plastids. Because of the substrate specificity of plastid acyltransferases, the DAG pool made from the prokaryotic pathway has 16-carbon fatty acids at the sn-2 position of glycerol backbone, and 18-carbon at the sn-1 position. The C18/C16 structure is similar to that of cyanobacteria glycerolipids and is called prokaryotic. In the eukaryotic pathway, fatty acids synthesized in plastids are exported to cytosol, and are used in endoplasmic reticulum for the synthesis of DAG. Because of the substrate specificity of ER isozyme acyltransferases, the DAG pool is highly enriched with 18-carbon fatty acids at sn-1 and sn-2 positions. The C18/C18 structure is only found in eukaryotic lipids, and is thus called eukaryotic. About this pathway In Arabidopsis, MGD1 and DGD1 are responsible for the bulk of MGDG and DGDG biosynthesis, respectively. MGD2, MGD3 and DGD2 are of conditional importance in glycolipid biosynthesis when the plants are under phosphate deprivation. In addition to MGDG and DGDG, under certain circumstances, plants can synthesize higher galactosylated forms of galactoglycerolipids by a galactolipid:galactolipid galactosyltransferase (GGGT). The GGGT activity is not detectable in plants under normal growth conditions. Since GGGT activity also generates a DAG molecule, by providing DAG, it is postulated to be involved in remodeling of MGDG or triacylglycerol biosynthesis in extreme conditions.
